Tyrosine, Tryptophan, and Phenylalanine Metabolism in Mycobacterium szulgai DSM 44166
Subsystem of EMBL GEMs Mycobacterium szulgai DSM 44166, a genome-scale metabolic model of Mycobacterium szulgai DSM 44166. It holds 20 reactions and 23 genes.
The model file names no subsystems; reactions are grouped by the subsystem or pathway that their identifiers have in BiGG, VMH, KEGG or MetaCyc, so a group may be only a fragment of its pathway.

- D-Erythrose 4-phosphate + H2O + Phosphoenolpyruvate => 2-Dehydro-3-deoxy-D-arabino-heptonate 7-phosphate + Phosphate in the cytosol. 3-deoxy-D-arabino-heptulosonate 7-phosphate synthetase (EC 2.5.1.54), encoded by WP_085671275.1.
- 2-Dehydro-3-deoxy-D-arabino-heptonate 7-phosphate => 3-Dehydroquinate + Phosphate in the cytosol. 3-dehydroquinate synthase (EC 4.2.3.4), encoded by WP_085671229.1 or WP_085671791.1.
- 3-Dehydroquinate => 3-Dehydroshikimate + H2O in the cytosol. 3-dehydroquinate dehydratase, irreversible (EC 4.2.1.10), encoded by WP_085671228.1.
- 3-Dehydroshikimate + H+ + NADPH <=> NADP+ + Shikimate in the cytosol. Shikimate dehydrogenase (EC 1.1.1.282), encoded by WP_085671548.1.
- ATP + Shikimate => ADP + H+ + Shikimate 5-phosphate in the cytosol. Shikimate kinase (EC 2.7.1.71), encoded by WP_085671230.1.
- Phosphoenolpyruvate + Shikimate 5-phosphate <=> 5-O-(1-Carboxyvinyl)-3-phosphoshikimate + Phosphate in the cytosol. 3-phosphoshikimate 1-carboxyvinyltransferase (EC 2.5.1.19), encoded by WP_085670762.1.
- 5-O-(1-Carboxyvinyl)-3-phosphoshikimate => Chorismate + Phosphate in the cytosol. Chorismate synthase (EC 4.2.3.5), encoded by WP_085671231.1.
- Chorismate + L-Glutamine => Anthranilate + L-Glutamate + H+ + Pyruvate in the cytosol. Anthranilate synthase (EC 4.1.3.27), encoded by WP_085669305.1 or WP_085673491.1.
- Anthranilate + 5-Phospho-alpha-D-ribose 1-diphosphate => Diphosphate + N-(5-Phospho-D-ribosyl)anthranilate in the cytosol. Anthranilate phosphoribosyltransferase (EC 2.4.2.18), encoded by WP_085671289.1.
- N-(5-Phospho-D-ribosyl)anthranilate => 1-(2-Carboxyphenylamino)-1-deoxy-D-ribulose 5-phosphate in the cytosol. Phosphoribosylanthranilate isomerase (irreversible) (EC 5.3.1.24), encoded by WP_085673349.1.
- 1-(2-Carboxyphenylamino)-1-deoxy-D-ribulose 5-phosphate + H+ => C'-(3-Indolyl)-glycerol 3-phosphate + CO2 + H2O in the cytosol. Indole-3-glycerol-phosphate synthase (EC 4.1.1.48), encoded by WP_085673332.1.
- C'-(3-Indolyl)-glycerol 3-phosphate + L-Serine => Glyceraldehyde 3-phosphate + H2O + L-Tryptophan in the cytosol. Tryptophan synthase (indoleglycerol phosphate) (EC 4.2.1.20), encoded by WP_085673329.1 and WP_085673330.1.
- C'-(3-Indolyl)-glycerol 3-phosphate => Glyceraldehyde 3-phosphate + Indole in the cytosol. Tryptophan synthase (indoleglycerol phosphate) (EC 4.2.1.20), encoded by WP_085673329.1 and WP_085673330.1.
- Indole + L-Serine => H2O + L-Tryptophan in the cytosol. Tryptophan synthase (indole) (EC 4.2.1.20), encoded by WP_085673329.1 and WP_085673330.1.
- 2-Oxoglutarate + L-Phenylalanine <=> L-Glutamate + Phenylpyruvate in the cytosol. Phenylalanine transaminase (EC 2.6.1.9), encoded by WP_085668669.1 or WP_085670985.1 or WP_085672549.1 or WP_085673497.1.
- 2-Oxoglutarate + L-Tyrosine <=> 3-(4-Hydroxyphenyl)pyruvate + L-Glutamate in the cytosol. Tyrosine transaminase (EC 2.6.1.1, 2.6.1.5, 2.6.1.57), encoded by WP_085670985.1 or WP_085672549.1 or WP_085673497.1.
- Chorismate => Prephenate in the cytosol. Chorismate mutase (EC 5.4.99.5), encoded by WP_085673921.1.
- NAD+ + Prephenate => 3-(4-Hydroxyphenyl)pyruvate + CO2 + NADH in the cytosol. Prephenate dehydrogenase (EC 1.3.1.12), encoded by WP_085674217.1.
- H+ + Prephenate => CO2 + H2O + Phenylpyruvate in the cytosol. Prephenate dehydratase (EC 4.2.1.91), encoded by WP_085674053.1.
- H+ + Indolepyruvate <=> CO2 + Indole 3 acetaldehyde in the cytosol. Indole 3 pyruvate decarboxylase (EC 4.1.1.74), encoded by WP_085668784.1.

Genes: WP_085671289.1, WP_085669305.1, WP_085673491.1, WP_085673921.1, WP_085671231.1, WP_085671275.1, WP_085671229.1, WP_085671791.1, WP_085671228.1, WP_085673332.1, WP_085668784.1, WP_085668669.1, WP_085670985.1, WP_085672549.1, WP_085673497.1, WP_085674217.1, WP_085674053.1, WP_085673349.1, WP_085670762.1, WP_085671548.1, WP_085671230.1, WP_085673329.1, WP_085673330.1